L-arginine biosynthesis in Holdemanella biformis DSM 3989

Class: Amino-acid biosynthesis. Proteins placed by automatic annotation (unreviewed entries).

Sub-pathway: carbamoyl phosphate from bicarbonate
Step 1 of 1: carbamoyl-phosphate synthase (glutamine-hydrolyzing) (EC 6.3.5.5). Genes: carA (EUBIFOR_02320, B7CDN7), carA (EUBIFOR_02325, B7CDP2)
  hydrogencarbonate + L-glutamine + 2 ATP + H2O = carbamoyl phosphate + L-glutamate + 2 ADP + phosphate + 2 H(+) [RHEA:18633]
  L-glutamine + H2O = L-glutamate + NH4(+) [RHEA:15889]
Step 1 of 1: carbamoyl-phosphate synthase (glutamine-hydrolyzing) (EC 6.3.5.5); carbamoyl-phosphate synthase (ammonia) (EC 6.3.4.16). Genes: carB (EUBIFOR_02319, B7CDN6), carB (EUBIFOR_02324, B7CDP1)
  hydrogencarbonate + L-glutamine + 2 ATP + H2O = carbamoyl phosphate + L-glutamate + 2 ADP + phosphate + 2 H(+) [RHEA:18633]
  hydrogencarbonate + NH4(+) + 2 ATP = carbamoyl phosphate + 2 ADP + phosphate + 2 H(+) [RHEA:18029]
